Organism: Lotus japonicus. Proteins placed by automatic annotation (unreviewed entries).

Sub-pathway: isopentenyl diphosphate from 1-deoxy-D-xylulose 5-phosphate
Step 1 of 6: 1-deoxy-D-xylulose-5-phosphate reductoisomerase (EC 1.1.1.267). Genes: I3SQW6
  2-C-methyl-D-erythritol 4-phosphate + NADP(+) = 1-deoxy-D-xylulose 5-phosphate + NADPH + H(+) [RHEA:13717]
Step 4 of 6: 2-C-methyl-D-erythritol 2,4-cyclodiphosphate synthase (EC 4.6.1.12). Genes: I3SXH3
  4-CDP-2-C-methyl-D-erythritol 2-phosphate = 2-C-methyl-D-erythritol 2,4-cyclic diphosphate + CMP [RHEA:23864]

Not placed at a step:
Other members. Genes: I3S1B8

Pathway: isopentenyl diphosphate biosynthesis via DXP pathway (isoprenoid biosynthesis) in Lotus japonicus.
